AMP biosynthesis via salvage pathway in Rugamonas aquatica

Class: Purine metabolism. Proteins placed by automatic annotation (unreviewed entries).

Sub-pathway: AMP from ADP
Step 1 of 1: adenylate kinase (EC 2.7.4.3). Genes: adk (GEV02_07435, A0A6A7MZ09)
  AMP + ATP = 2 ADP [RHEA:12973]
